# Protein biosynthesis > translation elongation > eEF5 poly-P/G elongation factor activity > regulatory eEF5 hypusination

Organism: Hordeum vulgare
Source: MapMan bin assignment (PLAZA 5.0)

Protein biosynthesis > translation elongation > eEF5 poly-P/G elongation factor activity > regulatory eEF5 hypusination > deoxyhypusine synthase (1):
- Horvu_MOREX_5H01G554500

Protein biosynthesis > translation elongation > eEF5 poly-P/G elongation factor activity > regulatory eEF5 hypusination > deoxyhypusine hydroxylase (1):
- Horvu_MOREX_6H01G584500

Identifier: 17.5.3.2
Parent bin: Protein biosynthesis > translation elongation > eEF5 poly-P/G elongation factor activity
Child terms with annotated genes: Protein biosynthesis > translation elongation > eEF5 poly-P/G elongation factor activity > regulatory eEF5 hypusination > deoxyhypusine synthase (1); Protein biosynthesis > translation elongation > eEF5 poly-P/G elongation factor activity > regulatory eEF5 hypusination > deoxyhypusine hydroxylase (1)
